Pantothenate and CoA biosynthesis - Actinobacillus porcitonsillarum
KEGG pathway apor00770
Organism: Actinobacillus porcitonsillarum (Prokaryotes > Bacteria > other Gammaproteobacteria > Actinobacillus)
Genes are placed on KEGG's reference pathway by orthology. The organism may not use every step.
Class: Metabolism > Metabolism of cofactors and vitamins

[Coenzyme A biosynthesis, pantothenate => CoA (module M00120, complete in this genome)]
1. Pantothenate => D-4'-Phosphopantothenate. ATP + Pantothenate <=> ADP + D-4'-Phosphopantothenate (R03018, EC 2.7.1.33). Catalysed by type I pantothenate kinase: DDU33_01885.
2. D-4'-Phosphopantothenate => (R)-4'-Phosphopantothenoyl-L-cysteine. CTP + D-4'-Phosphopantothenate + L-Cysteine <=> CMP + Diphosphate + (R)-4'-Phosphopantothenoyl-L-cysteine (R04231, EC 6.3.2.5). Catalysed by phosphopantothenoylcysteine decarboxylase / phosphopantothenate---cysteine ligase: coaBC (DDU33_01260).
3. (R)-4'-Phosphopantothenoyl-L-cysteine => Pantetheine 4'-phosphate. (R)-4'-Phosphopantothenoyl-L-cysteine <=> Pantetheine 4'-phosphate + CO2 (R03269, EC 4.1.1.36). Catalysed by phosphopantothenoylcysteine decarboxylase / phosphopantothenate---cysteine ligase: coaBC.
4. Pantetheine 4'-phosphate <=> Dephospho-CoA. ATP + Pantetheine 4'-phosphate <=> Diphosphate + Dephospho-CoA (R03035, EC 2.7.7.3). Catalysed by pantetheine-phosphate adenylyltransferase: DDU33_00035.
5. Dephospho-CoA => CoA. ATP + Dephospho-CoA <=> ADP + CoA (R00130, EC 2.7.1.24). Catalysed by dephospho-CoA kinase: DDU33_09240.

[Further reactions]
L-Valine <=> 3-Methyl-2-oxobutanoic acid. L-Valine + 2-Oxoglutarate <=> 3-Methyl-2-oxobutanoic acid + L-Glutamate (R01214, EC 2.6.1.42). Catalysed by branched-chain amino acid aminotransferase: DDU33_00535.
Pantetheine 4'-phosphate <=> Dephospho-CoA. Dephospho-CoA + H2O <=> Pantetheine 4'-phosphate + AMP (R03036, EC 3.6.1.9). Catalysed by nucleoside triphosphate diphosphatase: DDU33_08420.
CoA + Apo-[acyl-carrier protein] => Acyl-carrier protein + Adenosine 3',5'-bisphosphate. CoA + Apo-[acyl-carrier protein] <=> Adenosine 3',5'-bisphosphate + Acyl-carrier protein (R01625, EC 2.7.8.-). Catalysed by 4'-phosphopantetheinyl transferase: DDU33_01435.
Pyruvate => (S)-2-Acetolactate. (S)-2-Acetolactate + CO2 <=> 2 Pyruvate (R00226, EC 2.2.1.6). Catalysed by acetolactate synthase I/II/III large subunit: DDU33_04910, DDU33_09040; acetolactate synthase I/III small subunit: DDU33_09045; acetolactate synthase II small subunit: DDU33_04915.
(S)-2-Acetolactate => (R)-2,3-Dihydroxy-3-methylbutanoate. (R)-2,3-Dihydroxy-3-methylbutanoate + NADP+ <=> (S)-2-Acetolactate + NADPH + H+ (R04439, EC 1.1.1.86). Catalysed by ketol-acid reductoisomerase: DDU33_01675.
(R)-2,3-Dihydroxy-3-methylbutanoate => 3-Methyl-2-oxobutanoic acid. (R)-2,3-Dihydroxy-3-methylbutanoate <=> 3-Methyl-2-oxobutanoic acid + H2O (R04441, EC 4.2.1.9). Catalysed by dihydroxy-acid dehydratase: DDU33_10780.
Pantetheine => Pantetheine 4'-phosphate. ATP + Pantetheine <=> ADP + Pantetheine 4'-phosphate (R02971, EC 2.7.1.33). Catalysed by type I pantothenate kinase: DDU33_01885.
N-((R)-Pantothenoyl)-L-cysteine => (R)-4'-Phosphopantothenoyl-L-cysteine. ATP + N-((R)-Pantothenoyl)-L-cysteine <=> ADP + (R)-4'-Phosphopantothenoyl-L-cysteine (R04391, EC 2.7.1.33). Catalysed by type I pantothenate kinase: DDU33_01885.

[Modules complete in this genome]
Valine/isoleucine biosynthesis, pyruvate => valine / 2-oxobutanoate => isoleucine (M00019)
Coenzyme A biosynthesis, pantothenate => CoA (M00120)
